Cofactor and Prosthetic Group Biosynthesis in Roseivivax isoporae LMG 25204
Subsystem of EMBL GEMs Roseivivax isoporae LMG 25204, a genome-scale metabolic model of Roseivivax isoporae LMG 25204. It holds 122 reactions and 107 genes.
The model file names no subsystems; reactions are grouped by the subsystem or pathway that their identifiers have in BiGG, VMH, KEGG or MetaCyc, so a group may be only a fragment of its pathway.

1. 4-amino-4-deoxychorismate synthase (ADCS), EC 2.6.1.85
   Chorismate + L-Glutamine → 4-amino-4-deoxychorismate + L-Glutamate  (cytosol)

2. 4-aminobenzoate synthase (ADCL), EC 4.1.3.38
   4-amino-4-deoxychorismate → 4-Aminobenzoate + H+ + Pyruvate  (cytosol)
   Genes: WP_043769390.1

3. Dihydropteroate synthase (DHPS2), EC 2.5.1.15
   4-Aminobenzoate + 6-hydroxymethyl-dihydropterin pyrophosphate → Dihydropteroate + Diphosphate  (cytosol)
   Genes: WP_043768093.1

4. Dihydrofolate synthase (DHFS), EC 6.3.2.17
   ATP + Dihydropteroate + L-Glutamate → ADP + 7,8-Dihydrofolate + H+ + Phosphate  (cytosol)
   Genes: WP_043772966.1

5. Dihydrofolate reductase (DHFR), EC 1.5.1.3
   7,8-Dihydrofolate + H+ + NADPH ⇌ NADP+ + 5,6,7,8-Tetrahydrofolate  (cytosol)

6. 1-deoxy-D-xylulose 5-phosphate synthase (DXPS), EC 2.2.1.7
   Glyceraldehyde 3-phosphate + H+ + Pyruvate → CO2 + 1-deoxy-D-xylulose 5-phosphate  (cytosol)
   Genes: WP_043768386.1 or WP_043772866.1

7. 1-deoxy-D-xylulose reductoisomerase (DXPRIi), EC 1.1.1.267
   1-deoxy-D-xylulose 5-phosphate + H+ + NADPH → 2-C-methyl-D-erythritol 4-phosphate + NADP+  (cytosol)
   Genes: WP_043765809.1

8. 2-C-methyl-D-erythritol 4-phosphate cytidylyltransferase (MEPCT), EC 2.7.7.60
   2-C-methyl-D-erythritol 4-phosphate + CTP + H+ → 4-(cytidine 5'-diphospho)-2-C-methyl-D-erythritol + Diphosphate  (cytosol)

9. 4-(cytidine 5'-diphospho)-2-C-methyl-D-erythritol kinase (CDPMEK), EC 2.7.1.148
   4-(cytidine 5'-diphospho)-2-C-methyl-D-erythritol + ATP → 2-phospho-4-(cytidine 5'-diphospho)-2-C-methyl-D-erythritol + ADP + H+  (cytosol)
   Genes: WP_084615222.1

10. 2-C-methyl-D-erythritol 2,4-cyclodiphosphate synthase (MECDPS), EC 4.6.1.12
   2-phospho-4-(cytidine 5'-diphospho)-2-C-methyl-D-erythritol → 2-C-methyl-D-erythritol 2,4-cyclodiphosphate + CMP  (cytosol)

11. 2C-methyl-D-erythritol 2,4 cyclodiphosphate dehydratase (MECDPDH2)
   2-C-methyl-D-erythritol 2,4-cyclodiphosphate + NADH → 1-hydroxy-2-methyl-2-(E)-butenyl 4-diphosphate + H2O + NAD+  (cytosol)
   Genes: WP_043769643.1

12. 1-hydroxy-2-methyl-2-(E)-butenyl 4-diphosphate reductase (dmpp) (DMPPS), EC 1.17.1.2
   H+ + 1-hydroxy-2-methyl-2-(E)-butenyl 4-diphosphate + NADH → Dimethylallyl diphosphate + H2O + NAD+  (cytosol)
   Genes: WP_043767342.1 or WP_043774541.1

13. Dimethylallyltranstransferase (DMATT), EC 2.5.1.1
   Dimethylallyl diphosphate + Isopentenyl diphosphate → Geranyl diphosphate + Diphosphate  (cytosol)
   Genes: WP_043766302.1 or WP_043768354.1 or WP_043772864.1

14. Geranyltranstransferase (GRTT), EC 2.5.1.10
   Geranyl diphosphate + Isopentenyl diphosphate → Farnesyl diphosphate + Diphosphate  (cytosol)
   Genes: WP_043766302.1 or WP_043768354.1 or WP_043771100.1 or WP_043772864.1

15. Heme O synthase (HEMEOS), EC 2.5.1.-
   Farnesyl diphosphate + H2O + Protoheme → Heme O + Diphosphate  (cytosol)
   Genes: WP_043765336.1

16. Octaprenyl pyrophosphate synthase (OCTDPS), EC 2.5.1.90
   Farnesyl diphosphate + 5 Isopentenyl diphosphate → All-trans-Octaprenyl diphosphate + 5 Diphosphate  (cytosol)
   Genes: WP_043766302.1

17. 1,4-dihydroxy-2-naphthoate octaprenyltransferase (DHNAOT)
   1,4-Dihydroxy-2-naphthoate + All-trans-Octaprenyl diphosphate → 2-Demethylmenaquinone 8 + CO2 + H+ + Diphosphate  (cytosol)

18. S-adenosylmethione:2-demethylmenaquinone methyltransferase (AMMQT8_2)
   2-Demethylmenaquinone 8 + S-Adenosyl-L-methionine → S-Adenosyl-L-homocysteine + H+ + Menaquinone 8  (cytosol)
   Genes: WP_043768543.1

19. Hydroxybenzoate octaprenyltransferase (HBZOPT), EC 2.5.1.39
   4-Hydroxybenzoate + All-trans-Octaprenyl diphosphate → 3-Octaprenyl-4-hydroxybenzoate + Diphosphate  (cytosol)
   Genes: WP_043772901.1

20. Octaprenyl-hydroxybenzoate decarboxylase (OPHBDC), EC 4.1.1.98
   3-Octaprenyl-4-hydroxybenzoate + H+ → 2-Octaprenylphenol + CO2  (cytosol)

21. 2-Octaprenylphenol hydroxylase (OPHHX)
   2-Octaprenylphenol + 0.5 O2 → 2-Octaprenyl-6-hydroxyphenol  (cytosol)
   Genes: WP_043768541.1

22. Undecaprenyl diphosphate synthase (UDCPDPS), EC 2.5.1, 2.5.1.31, 2.5.1.
   Farnesyl diphosphate + 8 Isopentenyl diphosphate → 8 Diphosphate + Undecaprenyl diphosphate  (cytosol)
   Genes: WP_043765804.1

23. Isopentenyl-diphosphate D-isomerase (IPDDI), EC 5.3.3.2
   Isopentenyl diphosphate ⇌ Dimethylallyl diphosphate  (cytosol)
   Genes: WP_043768449.1

24. 1-hydroxy-2-methyl-2-(E)-butenyl 4-diphosphate reductase (ipdp) (IPDPS), EC 1.17.1.2
   H+ + 1-hydroxy-2-methyl-2-(E)-butenyl 4-diphosphate + NADH → H2O + Isopentenyl diphosphate + NAD+  (cytosol)
   Genes: WP_043767342.1 or WP_043774541.1

25. Pyridoxine 5'-phosphate synthase (PDX5PS)
   1-deoxy-D-xylulose 5-phosphate + NAD+ + O-Phospho-4-hydroxy-L-threonine → CO2 + H+ + 2 H2O + NADH + Pyridoxine 5'-phosphate + Phosphate  (cytosol)
   Genes: WP_043765694.1 and WP_043774552.1

26. Pyridoxine 5'-phosphate oxidase (PDX5POi), EC 1.4.3.5
   O2 + Pyridoxine 5'-phosphate → Hydrogen peroxide + Pyridoxal 5'-phosphate  (cytosol)
   Genes: WP_043773977.1

27. D-alanine transaminase (ALATA_D2)
   D-Alanine + Pyridoxal 5'-phosphate → Pyridoxamine 5'-phosphate + Pyruvate  (cytosol)
   Genes: WP_043775741.1

28. Hypothetical enyme (HYPOE), EC 3.1.3.74
   H2O + Pyridoxamine 5'-phosphate → Phosphate + Pyridoxamine  (cytosol)
   Genes: WP_084615452.1

29. Pyridoxamine 5'-phosphate oxidase (PYAM5PO), EC 1.4.3.5
   H2O + O2 + Pyridoxamine 5'-phosphate → Hydrogen peroxide + Ammonium + Pyridoxal 5'-phosphate  (cytosol)
   Genes: WP_043773977.1

30. Alanine transaminase (ALATA_L2)
   L-Alanine + Pyridoxal 5'-phosphate → Pyridoxamine 5'-phosphate + Pyruvate  (cytosol)
   Genes: WP_043775741.1

31. Pyridoxal 5-phosphate phosphatase (PYDXPP), EC 3.1.3.74
   H2O + Pyridoxal 5'-phosphate → Phosphate + Pyridoxal  (cytosol)
   Genes: WP_084615452.1

32. Pyridoxal kinase (PYDXK), EC 2.7.1.35
   ATP + Pyridoxal → ADP + H+ + Pyridoxal 5'-phosphate  (cytosol)

33. Pyridoxine 5-phosphate phosphatase (PDXPP), EC 3.1.3.74
   H2O + Pyridoxine 5'-phosphate → Phosphate + Pyridoxine  (cytosol)
   Genes: WP_084615452.1

34. Thiazole phosphate synthesis (THZPSN)
   ATP + L-Cysteine + 1-deoxy-D-xylulose 5-phosphate + L-Tyrosine → 4-Methyl-5-(2-phosphoethyl)-thiazole + L-Alanine + AMP + CO2 + H+ + H2O + Diphosphate + 4-Hydroxy-benzyl alcohol  (cytosol)
   Genes: WP_043767226.1

35. Thiamine-phosphate diphosphorylase (TMPPP), EC 2.5.1.3
   2-Methyl-4-amino-5-hydroxymethylpyrimidine diphosphate + 4-Methyl-5-(2-phosphoethyl)-thiazole + H+ → Diphosphate + Thiamin monophosphate  (cytosol)
   Genes: WP_043767228.1 or WP_043773576.1

36. Thiamine-phosphate kinase (TMPK), EC 2.7.4.16
   ATP + Thiamin monophosphate → ADP + Thiamine diphosphate  (cytosol)

37. Gamma-glutamylcysteine synthetase (GLUCYS), EC 6.3.2.2
   ATP + L-Cysteine + L-Glutamate → ADP + Gamma-L-Glutamyl-L-cysteine + H+ + Phosphate  (cytosol)

38. Glutathione synthetase (GTHS), EC 6.3.2.3
   ATP + Gamma-L-Glutamyl-L-cysteine + Glycine → ADP + Reduced glutathione + H+ + Phosphate  (cytosol)
   Genes: WP_043765294.1

39. Formaldehyde glutathione ligase (spontaneous) (FALGTHLs), EC 4.4.1.22
   Formaldehyde + Reduced glutathione ⇌ Hydroxymethylglutathione  (cytosol)
   Genes: none (spontaneous)

40. Formaldehyde dehydrogenase (FALDH2), EC 1.1.1, 1.1.1.284
   Hydroxymethylglutathione + NAD+ ⇌ S-Formylglutathione + H+ + NADH  (cytosol)
   Genes: WP_043775804.1

41. S-Formylglutathione hydralase (SFGTHi), EC 3.1.2.12
   S-Formylglutathione + H2O → Formate + Reduced glutathione + H+  (cytosol)
   Genes: WP_043772985.1 or WP_043773057.1

42. Glutathione oxidoreductase (GTHOr), EC 1.8.1.7
   Oxidized glutathione + H+ + NADPH ⇌ 2 Reduced glutathione + NADP+  (cytosol)
   Genes: WP_043769985.1 or WP_043772327.1

43. Glutamyl-tRNA synthetase (GLUTRS), EC 6.1.1.24
   ATP + L-Glutamate + TRNA (Glu) → AMP + L-Glutamyl-tRNA(Glu) + Diphosphate  (cytosol)
   Genes: WP_043768210.1 or WP_043768990.1

44. Glutamyl-tRNA reductase (GLUTRR), EC 1.2.1.70
   L-Glutamyl-tRNA(Glu) + H+ + NADPH → L-Glutamate 1-semialdehyde + NADP+ + TRNA (Glu)  (cytosol)

45. Glutamate-1-semialdehyde aminotransferase (G1SAT), EC 5.4.3.8
   L-Glutamate 1-semialdehyde ⇌ 5-Amino-4-oxopentanoate  (cytosol)

46. Porphobilinogen synthase (PPBNGS), EC 4.2.1.24
   2 5-Amino-4-oxopentanoate → H+ + 2 H2O + Porphobilinogen  (cytosol)
   Genes: WP_043769677.1

47. Hydroxymethylbilane synthase (HMBS), EC 4.3.1.8
   H2O + 4 Porphobilinogen → Hydroxymethylbilane + 4 Ammonium  (cytosol)
   Genes: WP_043767487.1

48. Uroporphyrinogen-III synthase (UPP3S), EC 4.2.1.75
   Hydroxymethylbilane → H2O + Uroporphyrinogen III  (cytosol)
   Genes: WP_043772640.1

49. Uroporphyrinogen methyltransferase (UPP3MT), EC 2.1.1.107
   2 S-Adenosyl-L-methionine + Uroporphyrinogen III → 2 S-Adenosyl-L-homocysteine + Dihydrosirohydrochlorin + H+  (cytosol)
   Genes: WP_043772640.1 or WP_043774127.1

50. Sirohydrochlorin dehydrogenase (NAD) (SHCHD2), EC 1.3.1.76
   Dihydrosirohydrochlorin + NAD+ → H+ + NADH + Sirohydrochlorin  (cytosol)
   Genes: WP_043772640.1 or WP_043774127.1

51. Sirohydrochlorin ferrochelatase (SHCHF), EC 4.99.1.4
   Fe2+ + Sirohydrochlorin → 3 H+ + Siroheme  (cytosol)
   Genes: WP_043772640.1 or WP_043774127.1

52. Uroporphyrinogen decarboxylase (uroporphyrinogen III) (UPPDC1), EC 4.1.1.37
   4 H+ + Uroporphyrinogen III → 4 CO2 + Coproporphyrinogen III  (cytosol)
   Genes: WP_043767483.1

53. Coproporphyrinogen oxidase (O2 required) (CPPPGO), EC 1.3.3.3
   Coproporphyrinogen III + 2 H+ + O2 → 2 CO2 + 2 H2O + Protoporphyrinogen IX  (cytosol)
   Genes: WP_043767527.1

54. Protoporphyrinogen oxidase (aerobic) (PPPGO), EC 1.3.3.4
   1.5 O2 + Protoporphyrinogen IX → 3 H2O + Protoporphyrin  (cytosol)
   Genes: WP_043774239.1 or WP_051491738.1

55. Ferrochelatase (FCLT), EC 4.99.1.1
   Fe2+ + Protoporphyrin → 2 H+ + Protoheme  (cytosol)
   Genes: WP_043766381.1

56. Oxygen Independent coproporphyrinogen-III oxidase (CPPPGO2), EC 1.3.99.22
   2 S-Adenosyl-L-methionine + Coproporphyrinogen III → 2 CO2 + 2 5'-Deoxyadenosine + 2 L-Methionine + Protoporphyrinogen IX  (cytosol)
   Genes: WP_043771157.1 or WP_051491974.1

57. 5'-deoxyadenosine nuclosidase (5DOAN)
   5'-Deoxyadenosine + H2O → 5'-deoxyribose + Adenine  (cytosol)

58. O-Phospho-4-hydroxy-L-threonine:2-oxoglutarate aminotransferase (OHPBAT), EC 2.6.1.52
   L-Glutamate + 2-Oxo-3-hydroxy-4-phosphobutanoate ⇌ 2-Oxoglutarate + O-Phospho-4-hydroxy-L-threonine  (cytosol)

59. 4-Hydroxy-L-threonine synthase (4HTHRS), EC 4.2.3.1
   H2O + O-Phospho-4-hydroxy-L-threonine → 4-Hydroxy-L-threonine + Phosphate  (cytosol)
   Genes: WP_043765326.1

60. 4-Hydroxy-L-threonine kinase (4HTHRK), EC 2.7.1
   4-Hydroxy-L-threonine + ATP → ADP + H+ + O-Phospho-4-hydroxy-L-threonine  (cytosol)

61. S-adenosylmethione:2-demthylmenaquinole methyltransferase (menaquinone 8) (AMMQLT8), EC 2.1.1.163
   2-Demethylmenaquinol 8 + S-Adenosyl-L-methionine → S-Adenosyl-L-homocysteine + H+ + Menaquinol 8  (cytosol)
   Genes: WP_043766700.1 or WP_043768543.1

62. Biotin synthase (BTS3r), EC 2.8.1.6
   Dethiobiotin + 2 Sulfur ⇌ Biotin + Hydrogen sulfide  (cytosol)

63. Cyclic pyranopterin monophosphate synthase (CPMPS), EC 4.1.99.18
   GTP + H2O → Cyclic pyranopterin monophosphate + Diphosphate  (cytosol)
   Genes: WP_043768703.1 and WP_043775260.1

64. Molybdopterin synthase (MPTS)
   Cyclic pyranopterin monophosphate + Cu2+ + 2 MoaD Protein with thiocarboxylate → 5 H+ + 2 MoaD Protein with carboxylate + Molybdopterin  (cytosol)
   Genes: WP_043774570.1 and WP_043774572.1

65. Molybdopterin synthase sulfurylase (MPTSS)
   ATP + H+ + MoaD Protein with carboxylate → MoaD Protein with bound AMP + Diphosphate  (cytosol)
   Genes: WP_051491799.1

66. MoaD sulfuration (nadh, assumed) (MOADSUx)
   IscS with bound sulfur + MoaD Protein with bound AMP + NADH → AMP + IscS sulfur acceptor protein + MoaD Protein with thiocarboxylate + NAD+  (cytosol)

67. ISC Cysteine desulfuration (ICYSDS)
   L-Cysteine + IscS sulfur acceptor protein → L-Alanine + IscS with bound sulfur  (cytosol)
   Genes: WP_084615315.1

68. Molybdopterin adenylyltransferase (MPTAT), EC 2.7.7.75
   ATP + H+ + Molybdopterin → Adenylated molybdopterin + Diphosphate  (cytosol)
   Genes: WP_043773510.1

69. Bis-molybdenum cofactor synthase (BMOCOS)
   Molybdenum cofactor + Adenylated molybdopterin → AMP + Bis-molybdenum cofactor + Cu2+  (cytosol)
   Genes: WP_043775262.1 or WP_084615245.1

70. Bis-molybdopterin guanine dinucleotide synthase (single GDP) (BMOGDS1)
   Bis-molybdenum cofactor + GTP + H+ → Bis-molybdopterin mono-guanine dinucleotide + Diphosphate  (cytosol)
   Genes: WP_043766740.1 or WP_084615244.1 or (WP_043766746.1 and WP_084615244.1)

71. Bis-molybdopterin guanine dinucleotide synthase (BMOGDS2)
   Bis-molybdopterin mono-guanine dinucleotide + GTP + H+ → Bis-molybdopterin guanine dinucleotide + Diphosphate  (cytosol)
   Genes: WP_043766740.1 or WP_084615244.1 or (WP_043766746.1 and WP_084615244.1)

72. Molybdenum cofactor synthase (MOCOS)
   2 H+ + Molybdate + Adenylated molybdopterin → AMP + Cu2+ + H2O + Molybdenum cofactor  (cytosol)
   Genes: WP_043775262.1 or WP_084615245.1

73. 3,4-Dihydroxy-2-butanone-4-phosphate synthase (DB4PS), EC 4.1.99.12
   D-Ribulose 5-phosphate → 3,4-dihydroxy-2-butanone 4-phosphate + Formate + H+  (cytosol)
   Genes: WP_043767109.1 or WP_043774177.1

74. Riboflavin synthase (RBFSa), EC 2.5.1.78
   4-(1-D-Ribitylamino)-5-aminouracil + 3,4-dihydroxy-2-butanone 4-phosphate → 6,7-Dimethyl-8-(1-D-ribityl)lumazine + 2 H2O + Phosphate  (cytosol)
   Genes: WP_043767111.1 or (WP_043767111.1 and WP_043773932.1)

75. Riboflavin synthase (RBFSb), EC 2.5.1.9
   2 6,7-Dimethyl-8-(1-D-ribityl)lumazine → 4-(1-D-Ribitylamino)-5-aminouracil + Riboflavin  (cytosol)
   Genes: WP_043767111.1 or WP_043773932.1 or (WP_043767111.1 and WP_043773932.1)

76. Riboflavin kinase (RBFK), EC 2.7.1.26
   ATP + Riboflavin → ADP + FMN + H+  (cytosol)
   Genes: WP_043767854.1 or WP_043768152.1

77. FMN adenylyltransferase (FMNAT), EC 2.7.7.2
   ATP + FMN + H+ → FAD + Diphosphate  (cytosol)
   Genes: WP_043767854.1

78. FMN reductase (FMNRx), EC 1.5.1.42
   FMN + H+ + NADH → Reduced FMN + NAD+  (cytosol)
   Genes: WP_043771785.1 or WP_043773705.1

79. FMN reductase (FMNRx2), EC 1.5.1.39
   FMN + H+ + NADPH → Reduced FMN + NADP+  (cytosol)
   Genes: WP_043771785.1

80. 1,4-dihydroxy-2-napthoyl-CoA synthase (DHNCOAS)
   H+ + O-Succinylbenzoyl-CoA → 1,4-dihydroxy-2-napthoyl-CoA + H2O  (cytosol)

81. 1,4-dihydroxy-2-napthoyl-CoA thioesterase (DHNCOAT)
   1,4-dihydroxy-2-napthoyl-CoA + H2O → CoA + 1,4-Dihydroxy-2-naphthoate + H+  (cytosol)
   Genes: WP_043767452.1

82. 1-Deoxy-D-xylulose kinase (DXYLK), EC 2.7.1
   ATP + 1-deoxy-D-xylulose → ADP + 1-deoxy-D-xylulose 5-phosphate + H+  (cytosol)
   Genes: WP_043768118.1

83. Erythrose 4-phosphate dehydrogenase (E4PD), EC 1.2.1.72
   D-Erythrose 4-phosphate + H2O + NAD+ ⇌ 4-Phospho-D-erythronate + 2 H+ + NADH  (cytosol)
   Genes: WP_043772184.1

84. Erythronate 4-phosphate (4per) dehydrogenase (PERD), EC 1.1.1.290
   4-Phospho-D-erythronate + NAD+ ⇌ H+ + NADH + 2-Oxo-3-hydroxy-4-phosphobutanoate  (cytosol)
   Genes: WP_043771726.1

85. GDP diphosphokinase (GDPDPK), EC 2.7.6.5
   ATP + GDP → AMP + H+ + Guanosine 3',5'-bis(diphosphate)  (cytosol)
   Genes: WP_043774548.1

86. Guanosine-3',5'-bis(diphosphate) 3'-diphosphatase (PPGPPDP), EC 3.1.7.2
   H2O + Guanosine 3',5'-bis(diphosphate) → GDP + Diphosphate  (cytosol)
   Genes: WP_043774548.1

87. Glutathione hydralase (periplasmic) (GTHRDHpp), EC 3.4.19, 3.4.19.13
   Reduced glutathione + H2O → Cys-Gly + L-Glutamate  (periplasm)
   Genes: WP_043771335.1

88. GTP cyclohydrolase I (GTPCI), EC 3.5.4.16
   GTP + H2O → 2-Amino-4-hydroxy-6-(erythro-1,2,3-trihydroxypropyl)dihydropteridine triphosphate + Formate + H+  (cytosol)
   Genes: WP_043765368.1

89. Dihydroneopterin triphosphate pyrophosphatase (DNTPPA), EC 3.6.1.67
   2-Amino-4-hydroxy-6-(erythro-1,2,3-trihydroxypropyl)dihydropteridine triphosphate + H2O → Dihydroneopterin monophosphate + H+ + Diphosphate  (cytosol)
   Genes: WP_043771093.1 or WP_043772560.1 or WP_043773237.1 or WP_043773446.1 or WP_043773455.1

90. Dihydroneopterin monophosphate dephosphorylase (DNMPPA), EC 3.6.1.-
   Dihydroneopterin monophosphate + H2O → Dihydroneopterin + Phosphate  (cytosol)
   Genes: WP_043771093.1 or WP_043772560.1 or WP_043773446.1 or WP_043773455.1

91. Dihydroneopterin aldolase reversible (DHNPA2r), EC 4.1.2.25
   Dihydroneopterin ⇌ 6-hydroxymethyl dihydropterin + Glycolaldehyde  (cytosol)
   Genes: WP_043765241.1

92. 6-hydroxymethyl-dihydropterin pyrophosphokinase (HPPK2), EC 2.7.6.3
   6-hydroxymethyl dihydropterin + ATP → 6-hydroxymethyl-dihydropterin pyrophosphate + AMP + H+  (cytosol)
   Genes: WP_084615502.1

93. GTP cyclohydrolase II (25drapp) (GTPCII2), EC 3.5.4.25
   GTP + 3 H2O → 2,5-Diamino-6-(ribosylamino)-4-(3H)-pyrimidinone 5'-phosphate + Formate + 2 H+ + Diphosphate  (cytosol)
   Genes: WP_043767109.1 or WP_043774177.1

94. Diaminohydroxyphosphoribosylaminopryrimidine deaminase (25drapp) (DHPPDA2), EC 3.5.4.26
   2,5-Diamino-6-(ribosylamino)-4-(3H)-pyrimidinone 5'-phosphate + H+ + H2O → 5-Amino-6-(5'-phosphoribosylamino)uracil + Ammonium  (cytosol)
   Genes: WP_043773863.1

95. 5-amino-6-(5-phosphoribosylamino)uracil reductase (APRAUR), EC 1.1.1.193
   5-Amino-6-(5'-phosphoribosylamino)uracil + H+ + NADPH → 5-Amino-6-(5'-phosphoribitylamino)uracil + NADP+  (cytosol)
   Genes: WP_043773863.1

96. Pyrimidine phosphatase (PMDPHT), EC 3.1.3.-
   5-Amino-6-(5'-phosphoribitylamino)uracil + H2O → 4-(1-D-Ribitylamino)-5-aminouracil + Phosphate  (cytosol)

97. GTP diphosphokinase (GTPDPK), EC 2.7.6.5
   ATP + GTP → AMP + Guanosine 3'-diphosphate 5'-triphosphate + H+  (cytosol)
   Genes: WP_043774548.1

98. Guanosine 3'-diphosphate 5'-triphosphate 3'-diphosphatase (GDPTPDP), EC 3.1.7.2
   Guanosine 3'-diphosphate 5'-triphosphate + H2O → GTP + Diphosphate  (cytosol)
   Genes: WP_043774548.1

99. Hydroxymethylpyrimidine kinase (ATP) (HMPK1), EC 2.7.1.49
   4-Amino-5-hydroxymethyl-2-methylpyrimidine + ATP → 4-Amino-2-methyl-5-phosphomethylpyrimidine + ADP + H+  (cytosol)
   Genes: WP_043767220.1

100. Phosphomethylpyrimidine kinase (PMPK), EC 2.7.4.7
   4-Amino-2-methyl-5-phosphomethylpyrimidine + ATP → 2-Methyl-4-amino-5-hydroxymethylpyrimidine diphosphate + ADP  (cytosol)
   Genes: WP_043767220.1

101. Lipoyl(octanoyl) transferase (LIPOCT)
   H+ + Octanoyl-ACP (n-C8:0ACP) → Acyl carrier protein + Octanoate (protein bound)  (cytosol)
   Genes: WP_043773557.1

102. Lipoate synthase (LIPOS)
   [4Fe-4S] iron-sulfur cluster + 2 S-Adenosyl-L-methionine + H+ + NAD+ + Octanoate (protein bound) → [2Fe-2S] iron-sulfur cluster + 2 5'-Deoxyadenosine + 2 Fe2+ + Lipoate (protein bound) + 2 L-Methionine + NADH  (cytosol)
   Genes: WP_043772053.1

103. Biotin synthase (BTS5)
   [2Fe-2S] iron-sulfur cluster + S-Adenosyl-L-methionine + Dethiobiotin → [2Fe-1S] desulfurated iron-sulfur cluster + Biotin + 5'-Deoxyadenosine + H+ + L-Methionine  (cytosol)

104. SUF [2Fe-2S] regeneration (S2FE2SR)
   [2Fe-1S] desulfurated iron-sulfur cluster + ATP + H2O + SufBCD scaffold complex + SufSE with bound sulfur → ADP + 5 H+ + Phosphate + SufBCD with bound [2Fe-2S] cluster + SufSE sulfur acceptor complex  (cytosol)
   Genes: WP_043769579.1 and WP_043769585.1 and WP_043769586.1 and WP_043769593.1 and WP_043773991.1

105. SUF [2Fe-2S] Synthesis II (S2FE2SS2)
   ATP + FADH2 + 2 Fe2+ + H2O + SufBCD with bound [2Fe-2S] cluster + 2 SufSE with bound sulfur → ADP + FAD + 7 H+ + Phosphate + SufBCD with two bound [2Fe-2S] clusters + 2 SufSE sulfur acceptor complex  (cytosol)

106. SUF [4Fe-4S] Reduction (S4FE4SR)
   FADH2 + 2 H+ + SufBCD with two bound [2Fe-2S] clusters → FAD + SufBCD with bound [4Fe-4S] cluster  (cytosol)
   Genes: WP_043769585.1 and WP_043769586.1 and WP_043769593.1

107. SUF [4Fe-4S] Transfer (S4FE4ST)
   4 H+ + SufBCD with bound [4Fe-4S] cluster → [4Fe-4S] iron-sulfur cluster + SufBCD scaffold complex  (cytosol)
   Genes: WP_043769585.1 and WP_043769586.1 and WP_043769593.1 and WP_043774136.1

108. SUF Cysteine desulfuration (SCYSDS)
   L-Cysteine + SufSE sulfur acceptor complex → L-Alanine + SufSE with bound sulfur  (cytosol)
   Genes: WP_043769579.1 and WP_043773991.1

109. SUF [2Fe-2S] Transfer (S2FE2ST)
   4 H+ + SufBCD with bound [2Fe-2S] cluster → [2Fe-2S] iron-sulfur cluster + SufBCD scaffold complex  (cytosol)
   Genes: WP_043769585.1 and WP_043769586.1 and WP_043769593.1 and WP_043774136.1

110. 3-methyl-2-oxobutanoate hydroxymethyltransferase (MOHMT), EC 2.1.2.11
   3-Methyl-2-oxobutanoate + H2O + 5,10-Methylenetetrahydrofolate → 2-Dehydropantoate + 5,6,7,8-Tetrahydrofolate  (cytosol)
   Genes: WP_043774883.1

111. 2-dehydropantoate 2-reductase (DPR), EC 1.1.1.169
   2-Dehydropantoate + H+ + NADPH → NADP+ + (R)-Pantoate  (cytosol)
   Genes: WP_043768067.1 or WP_043770807.1

112. Pantothenate synthase (PANTS), EC 6.3.2.1
   Beta-Alanine + ATP + (R)-Pantoate → AMP + H+ + (R)-Pantothenate + Diphosphate  (cytosol)
   Genes: WP_043774885.1

113. Pantothenate kinase (PNTK), EC 2.7.1.33
   ATP + (R)-Pantothenate → D-4'-Phosphopantothenate + ADP + H+  (cytosol)
   Genes: WP_043768766.1

114. Phosphopantothenate-cysteine ligase (PPNCL2), EC 6.3.2.5
   D-4'-Phosphopantothenate + CTP + L-Cysteine → N-((R)-4-Phosphopantothenoyl)-L-cysteine + CMP + H+ + Diphosphate  (cytosol)
   Genes: WP_043767183.1

115. Phosphopantothenoylcysteine decarboxylase (PPCDC), EC 4.1.1.36
   N-((R)-4-Phosphopantothenoyl)-L-cysteine + H+ → CO2 + Pantetheine 4'-phosphate  (cytosol)
   Genes: WP_043767183.1

116. Pantetheine-phosphate adenylyltransferase (PTPATi), EC 2.7.7.3
   ATP + H+ + Pantetheine 4'-phosphate → Dephospho-CoA + Diphosphate  (cytosol)
   Genes: WP_043765610.1

117. Dephospho-CoA kinase (DPCOAK), EC 2.7.1.24
   ATP + Dephospho-CoA → ADP + CoA + H+  (cytosol)
   Genes: WP_043771134.1

118. NAD diphosphatase (NADDP), EC 3.6.1.9
   H2O + NAD+ → AMP + 2 H+ + NMN  (cytosol)
   Genes: WP_043767492.1 or WP_043768216.1

119. NAD kinase (NADK), EC 2.7.1.23
   ATP + NAD+ → ADP + H+ + NADP+  (cytosol)
   Genes: WP_043773462.1

120. NAD synthase (nh3) (NADS1), EC 6.3.1.5
   ATP + Deamino-NAD+ + Ammonium → AMP + H+ + NAD+ + Diphosphate  (cytosol)
   Genes: WP_043767662.1

121. Nicotinamidase (NNAM), EC 3.5.1.19
   H2O + Nicotinamide → Nicotinate + Ammonium  (cytosol)
   Genes: WP_043768389.1

122. Nicotinic acid mononucleotide pyrophosphorylase (NAMNPP), EC 6.3.4.21
   ATP + H2O + Nicotinate + 5-Phospho-alpha-D-ribose 1-diphosphate → ADP + Nicotinate D-ribonucleotide + Phosphate + Diphosphate  (cytosol)
   Genes: WP_043768392.1

Genes: WP_043765326.1, WP_043769390.1, WP_043775741.1, WP_043766700.1, WP_043768543.1, WP_043773863.1, WP_043775262.1, WP_084615245.1, WP_043766740.1, WP_084615244.1, WP_043766746.1, WP_084615222.1, WP_043768703.1, WP_043775260.1, WP_043767527.1, WP_043771157.1, WP_051491974.1, WP_043767109.1, WP_043774177.1, WP_043772966.1, WP_043767452.1, WP_043765241.1, WP_043768093.1, WP_043766302.1, WP_043768354.1, WP_043772864.1, WP_043767342.1, WP_043774541.1, WP_043771093.1, WP_043772560.1, WP_043773446.1, WP_043773455.1, WP_043773237.1, WP_043771134.1, WP_043768067.1, WP_043770807.1, WP_043765809.1, WP_043768386.1, WP_043772866.1, WP_043768118.1, WP_043772184.1, WP_043775804.1, WP_043766381.1, WP_043767854.1, WP_043771785.1, WP_043773705.1, WP_043774548.1, WP_043768210.1, WP_043768990.1, WP_043771100.1, WP_043769985.1, WP_043772327.1, WP_043771335.1, WP_043765294.1, WP_043765368.1, WP_043772901.1, WP_043765336.1, WP_043767487.1, WP_043767220.1, WP_084615502.1, WP_084615452.1, WP_084615315.1, WP_043768449.1, WP_043773557.1, WP_043772053.1, WP_043769643.1, WP_043774883.1, WP_043773510.1, WP_043774570.1, WP_043774572.1, WP_051491799.1, WP_043767492.1, WP_043768216.1, WP_043773462.1, WP_043767662.1, WP_043768392.1, WP_043768389.1, WP_043768541.1, WP_043774885.1, WP_043773977.1, WP_043765694.1, WP_043774552.1, WP_043771726.1, WP_043768766.1, WP_043769677.1, WP_043767183.1, WP_043774239.1, WP_051491738.1, WP_043765610.1, WP_043768152.1, WP_043767111.1, WP_043773932.1, WP_043769579.1, WP_043769585.1, WP_043769586.1, WP_043769593.1, WP_043773991.1, WP_043774136.1, WP_043772985.1, WP_043773057.1, WP_043772640.1, WP_043774127.1, WP_043767226.1, WP_043767228.1, WP_043773576.1, WP_043765804.1, WP_043767483.1